Platinum drug resistance - Perognathus longimembris pacificus (Pacific pocket mouse)
KEGG pathway plop01524
Organism: Perognathus longimembris pacificus (Pacific pocket mouse) (Eukaryotes > Animals > Mammals > Rodents)
The steps and any description are KEGG's general ones. This genome's genes are matched to them by orthology.
Class: Human Diseases > Drug resistance: antineoplastic

[Interactions and regulation (reference wiring, genes placed by orthology)]
* 125360604 [CDKN2A] inhibits Mdm2.
* Mdm2 inhibits Tp53.
* Tp53 induces expression of Fas, Bax, Bak1, Pmaip1 and Bbc3 (this link is lost in the disease state).
* Faslg activates Fas.
* Fas activates Fadd.
* Fadd activates Casp8.
* Casp8 activates Casp3 and Bid.
* Casp8 activates Atm and Tp53 by phosphorylation.
* Atm activates Tp53 by phosphorylation.
* Erbb2 activates Pik3cb group (Pik3cb, Pik3ca, Pik3cd, Pik3r2, Pik3r3, Pik3r1).
* Erbb2 indirectly activates Mapk3/Mapk1.
* Pik3cb group activates Pdpk1.
* Pdpk1 activates Akt2 group (Akt2, Akt3, Akt1, 125363440 [AKT]).
* Akt2 group activates Cdkn1a by phosphorylation.
* Akt2 group inhibits Bad and Casp9 by phosphorylation.
* Akt2 group indirectly activates Birc2/Xiap/Birc5.
* Birc2/Xiap/Birc5 inhibits Casp3 and Casp9.
* Casp9 activates Casp3.
* Cdkn1a inhibits Casp3 and Map3k5.
* Bad inhibits Bcl2l1 and Bcl2.
* Bcl2 inhibits Bax and Bak1.
* Bcl2l1 inhibits Bax and Bak1.
* Mapk3/Mapk1 inhibits Bad by phosphorylation.
* 125340682 [CYC] group (125340682 [CYC], 125342686 [CYC], 125343758 [CYC], 125343937 [CYC], 125346485 [CYC], 125346688 [CYC], 125346809 [CYC], 125346839 [CYC], 125349968 [CYC], 125350033 [CYC], 125352267 [CYC], 125353077 [CYC], 125353474 [CYC], 125357681 [CYC], 125363102 [CYC], 125363274 [CYC], 125365590 [CYC], 125366846 [CYC]) binds Apaf1.
* The complex of Apaf1 + 125340682 [CYC] group activates Casp9.
* Pmaip1 inhibits Bcl2l1 and Bcl2.
* Bbc3 inhibits Bcl2l1 and Bcl2.

[Genes]
* Gsto2 (125342754): glutathione S-transferase omega-2 [K00799; EC 2.5.1.18]
* Mgst1 (125342900): microsomal glutathione S-transferase 1 [K00799; EC 2.5.1.18]
* Gsto1 (125346079): glutathione S-transferase omega-1 [K00799; EC 2.5.1.18]
* 125348007: glutathione S-transferase theta-4-like [K00799; EC 2.5.1.18]
* 125349417: glutathione S-transferase theta-1-like [K00799; EC 2.5.1.18]
* 125349418: glutathione S-transferase theta-3-like [K00799; EC 2.5.1.18]
* 125352481: glutathione S-transferase A1-like isoform X1 [K00799; EC 2.5.1.18]
* 125352483: glutathione S-transferase A1-like isoform X1 [K00799; EC 2.5.1.18]
* 125352484: glutathione S-transferase A1-like [K00799; EC 2.5.1.18]
* Gstm3 (125355433): glutathione S-transferase Mu 3 [K00799; EC 2.5.1.18]
* 125355435: glutathione S-transferase Mu 2 isoform X1 [K00799; EC 2.5.1.18]
* 125355436: glutathione S-transferase Mu 1-like [K00799; EC 2.5.1.18]
* 125355437: glutathione S-transferase Mu 1-like [K00799; EC 2.5.1.18]
* 125355438: glutathione S-transferase Mu 4 [K00799; EC 2.5.1.18]
* Mgst3 (125360270): microsomal glutathione S-transferase 3 isoform X1 [K00799; EC 2.5.1.18]
* Pik3cb (125342393): phosphatidylinositol 4,5-bisphosphate 3-kinase catalytic subunit beta isoform [K00922; EC 2.7.1.153]
* Pik3ca (125351954): phosphatidylinositol 4,5-bisphosphate 3-kinase catalytic subunit alpha isoform [K00922; EC 2.7.1.153]
* Pik3cd (125354550): LOW QUALITY PROTEIN: phosphatidylinositol 4,5-bisphosphate 3-kinase catalytic subunit delta isoform [K00922; EC 2.7.1.153]
* Apaf1 (125359761): apoptotic protease-activating factor 1 isoform X1 [K02084]
* Bad (125362685): bcl2-associated agonist of cell death isoform X1 [K02158]
* Bax (125338870): apoptosis regulator BAX [K02159]
* Bcl2 (125363906): apoptosis regulator Bcl-2 isoform X1 [K02161]
* Casp3 (125339355): caspase-3 isoform X1 [K02187; EC 3.4.22.56]
* Rev3l (125357191): DNA polymerase zeta [K02350; EC 2.7.7.7]
* Fadd (125361339): FAS-associated death domain protein [K02373]
* Pik3r2 (125348916): phosphatidylinositol 3-kinase regulatory subunit beta [K02649]
* Pik3r3 (125355095): phosphatidylinositol 3-kinase regulatory subunit gamma [K02649]
* Pik3r1 (125367817): phosphatidylinositol 3-kinase regulatory subunit alpha isoform X1 [K02649]
* Top2b (125358663): DNA topoisomerase 2-beta isoform X1 [K03164; EC 5.6.2.2]
* Top2a (125365769): DNA topoisomerase 2-alpha [K03164; EC 5.6.2.2]
* Polh (125352545): DNA polymerase eta [K03509; EC 2.7.7.7]
* Mapk3 (125340801): mitogen-activated protein kinase 3 [K04371; EC 2.7.11.24]
* Mapk1 (125349325): mitogen-activated protein kinase 1 [K04371; EC 2.7.11.24]
* Faslg (125360260): tumor necrosis factor ligand superfamily member 6 [K04389]
* Fas (125346313): tumor necrosis factor receptor superfamily member 6 [K04390]
* Casp8 (125350403): caspase-8 [K04398; EC 3.4.22.61]
* Casp9 (125354603): caspase-9 [K04399; EC 3.4.22.62]
* Map3k5 (125357320): mitogen-activated protein kinase kinase kinase 5 isoform X1 [K04426; EC 2.7.11.25]
* Tp53 (125365886): cellular tumor antigen p53 [K04451]
* Akt2 (125338979): RAC-beta serine/threonine-protein kinase [K04456; EC 2.7.11.1]
* Akt3 (125359645): RAC-gamma serine/threonine-protein kinase isoform X1 [K04456; EC 2.7.11.1]
* 125363440: RAC serine/threonine-protein kinase [K04456; EC 2.7.11.1]
* Akt1 (125363452): RAC-alpha serine/threonine-protein kinase [K04456; EC 2.7.11.1]
* Bcl2l1 (125353354): bcl-2-like protein 1 isoform X1 [K04570]
* Xiap (125343374): E3 ubiquitin-protein ligase XIAP [K04725; EC 2.3.2.27]
* Bid (125342721): BH3-interacting domain death agonist [K04726]
* Atm (125349550): serine-protein kinase ATM isoform X1 [K04728; EC 2.7.11.1]
* Erbb2 (125365164): receptor tyrosine-protein kinase erbB-2 isoform X1 [K05083; EC 2.7.10.1]
* Abcc2 (125346172): ATP-binding cassette sub-family C member 2 [K05666]
* Pdpk1 (125341041): 3-phosphoinositide-dependent protein kinase 1 isoform X1 [K06276; EC 2.7.11.1]
* 125360604: cyclin-dependent kinase inhibitor 2A [K06621]
* Cdkn1a (125352645): cyclin-dependent kinase inhibitor 1 [K06625]
* Mdm2 (125361439): E3 ubiquitin-protein ligase Mdm2 [K06643; EC 2.3.2.27]
* Birc5 (125365370): baculoviral IAP repeat-containing protein 5 [K08731]
* Mlh1 (125353166): DNA mismatch repair protein MLH1 [K08734]
* Msh2 (125356467): DNA mismatch repair protein MSH2 [K08735]
* Msh3 (125339816): DNA mismatch repair protein MSH3 [K08736]
* Msh6 (125356465): DNA mismatch repair protein MSH6 [K08737]
* 125340682: cytochrome c [K08738]
* 125342686: cytochrome c [K08738]
* 125343758: cytochrome c [K08738]
* 125343937: cytochrome c [K08738]
* 125346485: cytochrome c [K08738]
* 125346688: cytochrome c [K08738]
* 125346809: cytochrome c [K08738]
* 125346839: cytochrome c [K08738]
* 125349968: cytochrome c [K08738]
* 125350033: cytochrome c [K08738]
* 125352267: cytochrome c [K08738]
* 125353077: cytochrome c [K08738]
* 125353474: cytochrome c [K08738]
* 125357681: cytochrome c [K08738]
* 125363102: cytochrome c [K08738]
* 125363274: cytochrome c [K08738]
* 125365590: cytochrome c [K08738]
* 125366846: cytochrome c [K08738]
* Pmaip1 (125363917): phorbol-12-myristate-13-acetate-induced protein 1 [K10131]
* Bbc3 (125368306): bcl-2-binding component 3 isoform X1 [K10132]
* Brca1 (125366407): breast cancer type 1 susceptibility protein [K10605; EC 2.3.2.27]
* Xpa (125345862): DNA-repair protein complementing XP-A cells [K10847]
* Ercc1 (125368331): DNA excision repair protein ERCC-1 [K10849]
* Bak1 (125352692): bcl-2 homologous antagonist/killer [K14021]
* Slc31a1 (125346805): solute carrier family 31 (copper transporter), member 1 [K14686]
* Birc2 (125349685): baculoviral IAP repeat-containing protein 2 isoform X1 [K16060]
* Atp7a (125343260): P-type Cu+ transporter [K17686; EC 7.2.2.8]
* 125347594: P-type Cu+ transporter [K17686; EC 7.2.2.8]
* Atp7b (125348315): P-type Cu+ transporter [K17686; EC 7.2.2.8]
* 125361333: glutathione S-transferase P isoform X1 [K23790; EC 2.5.1.18]
